Cysteine biosynthesis in Candidatus Nitrosacidococcus tergens

Genome GCF_902810445.1 (Gammaproteobacteria); 7 of 8 orthologous groups present.

- CysN, Sulfate adenylyltransferase large subunit (COG2895; EC 2.7.7.4): NSCAC_RS01910 (WP_232085958.1, 424 aa)
  sulfate + ATP + H(+) = adenosine 5'-phosphosulfate + diphosphate
- CysC, Adenylylsulfate kinase (COG0529; EC 2.7.1.25): NSCAC_RS06175 (WP_197743962.1, 202 aa)
  adenosine 5'-phosphosulfate + ATP = 3'-phosphoadenylyl sulfate + ADP + H(+)
- CysH, Phosphoadenylyl sulfate (PAPS) reductase (COG0175; EC 1.8.4.8): NSCAC_RS01900 (WP_197744745.1, 231 aa), NSCAC_RS01905 (WP_197744746.1, 301 aa)
  [thioredoxin]-disulfide + sulfite + adenosine 3',5'-bisphosphate + 2 H(+) = [thioredoxin]-dithiol + 3'-phosphoadenylyl sulfate
- CysJ, Sulfite reductase alpha subunit (flavoprotein) (COG0369; EC 1.8.1.2): NSCAC_RS02740 (WP_197744897.1, 608 aa)
  hydrogen sulfide + 3 NADP(+) + 3 H2O = sulfite + 3 NADPH + 4 H(+)
- CysI, Sulfite reductase beta subunit (hemoprotein) (COG0155; EC 1.8.1.2): NSCAC_RS02745 (WP_197744898.1, 580 aa)
  hydrogen sulfide + 3 NADP(+) + 3 H2O = sulfite + 3 NADPH + 4 H(+)
- CysE, Serine acetyltransferase (COG1045; EC 2.3.1.30): NSCAC_RS03675 (WP_197745294.1, 258 aa)
  L-serine + acetyl-CoA = O-acetyl-L-serine + CoA
- CysK, Cysteine synthase (COG0031; EC 2.5.1.47): NSCAC_RS01960 (WP_197744755.1, 296 aa)
  O-acetyl-L-serine + hydrogen sulfide = L-cysteine + acetate
Not found in this genome: MET3 (COG2046)
